Organism: Neptunomonas antarctica. Proteins placed by automatic annotation (unreviewed entries).

Sub-pathway: 1-deoxy-D-xylulose 5-phosphate from D-glyceraldehyde 3-phosphate and pyruvate
Step 1 of 1: 1-deoxy-D-xylulose-5-phosphate synthase (EC 2.2.1.7). Genes: dxs (SAMN05421760_101572, A0A1N7J491)
  D-glyceraldehyde 3-phosphate + pyruvate + H(+) = 1-deoxy-D-xylulose 5-phosphate + CO2 [RHEA:12605]

Pathway: 1-deoxy-D-xylulose 5-phosphate biosynthesis (metabolic intermediate biosynthesis) in Neptunomonas antarctica.
